# Pyruvate metabolism - Metamycoplasma subdolum
KEGG pathway msud00620
Organism: Metamycoplasma subdolum (Prokaryotes > Bacteria > Mycoplasmatota > Metamycoplasma)
Derived from the reference map by orthology, which does not show that the pathway is active here.
Only part of this genome's gene assignments is listed here.
Class: Metabolism > Carbohydrate metabolism

Reactions
- Phosphoenolpyruvate => Pyruvate. ATP + Pyruvate <=> ADP + Phosphoenolpyruvate (R00200, EC 2.7.1.40). Catalysed by pyruvate kinase: pyk (R9C05_00090).
- Phosphoenolpyruvate => Pyruvate. Nucleoside triphosphate + Pyruvate <=> NDP + Phosphoenolpyruvate (R02320, EC 2.7.1.40). Catalysed by pyruvate kinase: pyk.
- Ethanol <=> Acetaldehyde. Ethanol + NAD+ <=> Acetaldehyde + NADH + H+ (R00754, EC 1.1.1.1). Catalysed by alcohol dehydrogenase, propanol-preferring: adhP (R9C05_00980).
